# Chromatin organisation > histone chaperone activities > histone chaperone (NRP)

Organism: Petunia axillaris
Source: MapMan bin assignment (PLAZA 5.0)

Genes assigned to this bin (2):
- Peaxi162Scf00103g00113
- Peaxi162Scf00777g00519

Identifier: 12.2.7
Parent bin: Chromatin organisation > histone chaperone activities
